Pathway: DNA replication - Myroides profundi
KEGG pathway mpw03030
Organism: Myroides profundi (Prokaryotes > Bacteria > Bacteroidota > Myroides)
The steps and any description are KEGG's general ones. This genome's genes are matched to them by orthology.
Class: Genetic Information Processing > Replication and repair

Genes
  MPR_1999: DNA polymerase III subunit epsilon [K02342; EC 2.7.7.7]
  MPR_2032: DNA polymerase III subunit epsilon [K02342; EC 2.7.7.7]
  MPR_3020: DNA polymerase III subunit epsilon [K02342; EC 2.7.7.7]
  MPR_0316: DNA polymerase III subunit alpha [K02337; EC 2.7.7.7]
  MPR_1199: DNA polymerase III subunit gamma/tau [K02343; EC 2.7.7.7]
  MPR_0025: DNA polymerase III subunit delta' [K02341; EC 2.7.7.7]
  MPR_1594: DNA polymerase III subunit delta [K02340; EC 2.7.7.7]
  MPR_1580: DNA polymerase III subunit beta [K02338; EC 2.7.7.7]
  MPR_2833: replicative DNA helicase [K02314; EC 5.6.2.3]
  MPR_3456: DNA primase [K02316; EC 2.7.7.101]
  MPR_0114: single-strand DNA-binding protein [K03111]
  MPR_0492: single-strand DNA-binding protein [K03111]
  MPR_3387: hypothetical protein [K03111]
  MPR_3528: ribonuclease HI [K03469; EC 3.1.26.4]
  MPR_2253: ribonuclease HI [K03469; EC 3.1.26.4]
  MPR_3247: ribonuclease HII [K03470; EC 3.1.26.4]
  MPR_3366: DNA polymerase I [K02335; EC 2.7.7.7]
  MPR_2947: DNA ligase (NAD+) [K01972; EC 6.5.1.2]
